Organism: Photobacterium indicum. Proteins placed by automatic annotation (unreviewed entries).

Sub-pathway: malonyl-CoA from acetyl-CoA
Step 1 of 1: biotin carboxylase (EC 6.3.4.14). Genes: accC (C9J47_25035, A0A2T3L1U3)
  N(6)-biotinyl-L-lysyl-[protein] + hydrogencarbonate + ATP = N(6)-carboxybiotinyl-L-lysyl-[protein] + ADP + phosphate + H(+) [RHEA:13501]
Step 1 of 1: acetyl-CoA carboxytransferase (EC 2.1.3.15). Genes: accA (C9J47_25380, A0A2T3L1K1), accD (C9J47_13310, A0A2T3L7V3)
  N(6)-carboxybiotinyl-L-lysyl-[protein] + acetyl-CoA = N(6)-biotinyl-L-lysyl-[protein] + malonyl-CoA [RHEA:54728]

Pathway: malonyl-CoA biosynthesis (lipid metabolism) in Photobacterium indicum.
